Ether lipid biosynthesis in Thelazia callipaeda

Class: Glycerolipid metabolism. Proteins placed by automatic annotation (unreviewed entries).

Member: alkylglycerone-phosphate synthase (EC 2.5.1.26). Genes: TCLT_LOCUS8672 (A0A0N5D6L7), TCLT_LOCUS10003 (A0A0N5DA33)
  a long chain fatty alcohol + a 1-acylglycerone 3-phosphate = a 1-O-alkylglycerone 3-phosphate + a long-chain fatty acid + H(+) [RHEA:36171]
